AGORA2 Metakosakonia massiliensis JC163: Fructose and mannose metabolism
Organism: Metakosakonia massiliensis JC163
18 reactions and 19 genes.
Reactions are grouped by the subsystem they have in other AGORA2 strains.

1. D-Fructose 1-Phosphate D-Glyceraldehyde-3-Phosphate-Lyase, EC 4.1.2.13
   D-Fructose 1-phosphate ⇌ Dihydroxyacetone phosphate + D-Glyceraldehyde  (cytoplasm)
   Genes: Metakosakonia_massiliensis_JC163.RAST.CDS.2545

2. L-fuculose 1-phosphate aldolase, EC 4.1.2.17
   L-Fuculose 1-phosphate ⇌ Dihydroxyacetone phosphate + (S)-lactaldehyde  (cytoplasm)
   Genes: Metakosakonia_massiliensis_JC163.RAST.CDS.4406

3. Rhamnulose-1-phosphate aldolase, EC 4.1.2.19
   L-Rhamnulose 1-phosphate ⇌ Dihydroxyacetone phosphate + (S)-lactaldehyde  (cytoplasm)
   Genes: Metakosakonia_massiliensis_JC163.RAST.CDS.4662

4. L-fucose isomerase, EC 5.3.1.25
   L-fucose ⇌ L-fuculose  (cytoplasm)
   Genes: Metakosakonia_massiliensis_JC163.RAST.CDS.4410

5. L-fuculokinase, EC 2.7.1.51
   ATP + L-fuculose → ADP + L-Fuculose 1-phosphate + proton  (cytoplasm)
   Genes: Metakosakonia_massiliensis_JC163.RAST.CDS.4411

6. mannitol-1-phosphate 5-dehydrogenase, EC 1.1.1.17
   D-Mannitol 1-phosphate + Nicotinamide adenine dinucleotide ⇌ D-Fructose 6-phosphate + proton + Nicotinamide adenine dinucleotide - reduced  (cytoplasm)
   Genes: Metakosakonia_massiliensis_JC163.RAST.CDS.3823

7. D-Fructose-6-phosphate D-erythrose-4-phosphate-lyase, EC 4.1.2.22
   D-Fructose 6-phosphate + hydrogenphosphate → Acetyl phosphate + D-Erythrose 4-phosphate + Water  (cytoplasm)
   Genes: Metakosakonia_massiliensis_JC163.RAST.CDS.887

8. Mannose-6-Phosphate Isomerase, EC 5.3.1.8
   D-Mannose 6-phosphate ⇌ D-Fructose 6-phosphate  (cytoplasm)
   Genes: Metakosakonia_massiliensis_JC163.RAST.CDS.471 or Metakosakonia_massiliensis_JC163.RAST.CDS.1344 or Metakosakonia_massiliensis_JC163.RAST.CDS.1165

9. sorbitol-6-phosphate dehydrogenase, EC 1.1.1.140
   Nicotinamide adenine dinucleotide + D-Sorbitol 6-phosphate ⇌ D-Fructose 6-phosphate + proton + Nicotinamide adenine dinucleotide - reduced  (cytoplasm)
   Genes: Metakosakonia_massiliensis_JC163.RAST.CDS.2749

10. Mannose-1-Phosphate Guanylyltransferase (GDP), EC 2.7.7.22
   GDP + proton + D-Mannose 1-phosphate → GDP-alpha-D-mannose(2-) + hydrogenphosphate  (cytoplasm)
   Genes: Metakosakonia_massiliensis_JC163.RAST.CDS.471

11. GDP-D-Mannose Dehydratase, EC 4.2.1.47
   GDP-alpha-D-mannose(2-) → GDP-4-dehydro-6-deoxy-alpha-D-mannose(2-) + Water  (cytoplasm)
   Genes: Metakosakonia_massiliensis_JC163.RAST.CDS.467

12. GDP-L-Fucose Synthase, EC 1.1.1.271
   GDP-4-dehydro-6-deoxy-alpha-D-mannose(2-) + proton + Nicotinamide adenine dinucleotide phosphate - reduced → GDP-L-fucose(2-) + Nicotinamide adenine dinucleotide phosphate  (cytoplasm)
   Genes: Metakosakonia_massiliensis_JC163.RAST.CDS.468

13. Phosphomannomutase, EC 5.4.2.8
   D-Mannose 1-phosphate ⇌ D-Mannose 6-phosphate  (cytoplasm)
   Genes: Metakosakonia_massiliensis_JC163.RAST.CDS.472

14. L-rhamnose isomerase, EC 5.3.1.14
   L-Rhamnose ⇌ L-Rhamnulose  (cytoplasm)
   Genes: Metakosakonia_massiliensis_JC163.RAST.CDS.4663

15. rhamnulokinase, EC 2.7.1.5
   ATP + L-Rhamnulose → ADP + proton + L-Rhamnulose 1-phosphate  (cytoplasm)
   Genes: Metakosakonia_massiliensis_JC163.RAST.CDS.4664

16. D-Sorbitol Dehydrogenase (D-Fructose Producing), EC 1.1.1.14, 1.1.1.15
   Nicotinamide adenine dinucleotide + D-glucitol → D-Fructose + proton + Nicotinamide adenine dinucleotide - reduced  (cytoplasm)

17. Hexokinase (D-Fructose:ATP), EC 2.7.1.1, 2.7.1.4
   ATP + D-Fructose → ADP + D-Fructose 6-phosphate + proton  (cytoplasm)
   Genes: Metakosakonia_massiliensis_JC163.RAST.CDS.48 or Metakosakonia_massiliensis_JC163.RAST.CDS.3314

18. xylose isomerase, EC 5.3.1.5
   D-glucose ⇌ D-Fructose  (cytoplasm)
   Genes: Metakosakonia_massiliensis_JC163.RAST.CDS.3852

Genes: Metakosakonia_massiliensis_JC163.RAST.CDS.887, Metakosakonia_massiliensis_JC163.RAST.CDS.2545, Metakosakonia_massiliensis_JC163.RAST.CDS.4410, Metakosakonia_massiliensis_JC163.RAST.CDS.4411, Metakosakonia_massiliensis_JC163.RAST.CDS.4406, Metakosakonia_massiliensis_JC163.RAST.CDS.468, Metakosakonia_massiliensis_JC163.RAST.CDS.467, Metakosakonia_massiliensis_JC163.RAST.CDS.48, Metakosakonia_massiliensis_JC163.RAST.CDS.3314, Metakosakonia_massiliensis_JC163.RAST.CDS.3823, Metakosakonia_massiliensis_JC163.RAST.CDS.471, Metakosakonia_massiliensis_JC163.RAST.CDS.1344, Metakosakonia_massiliensis_JC163.RAST.CDS.1165, Metakosakonia_massiliensis_JC163.RAST.CDS.472, Metakosakonia_massiliensis_JC163.RAST.CDS.4663, Metakosakonia_massiliensis_JC163.RAST.CDS.4664, Metakosakonia_massiliensis_JC163.RAST.CDS.4662, Metakosakonia_massiliensis_JC163.RAST.CDS.2749, Metakosakonia_massiliensis_JC163.RAST.CDS.3852